Pathway: Pyrimidine metabolism - Leishmania donovani
KEGG pathway ldo00240
Organism: Leishmania donovani (Eukaryotes > Protists > Euglenozoa > Kinetoplasts)
Genes are placed on KEGG's reference pathway by orthology. The organism may not use every step.
Class: Metabolism > Nucleotide metabolism

[Pyrimidine deoxyribonucleotide biosynthesis, UDP => dTTP (module M00938, complete in this genome)]
1. UDP => dUDP. dUDP + Thioredoxin disulfide + H2O <=> Thioredoxin + UDP (R02018, EC 1.17.4.1). Catalysed by ribonucleoside-diphosphate reductase subunit M1: LDBPK_280980; ribonucleoside-diphosphate reductase subunit M2: LDBPK_271970.
2. dUDP <=> dUTP. ATP + dUDP <=> ADP + dUTP (R02331, EC 2.7.4.6). Catalysed by nucleoside-diphosphate kinase: LDBPK_353910, LDBPK_323110.
3. dUTP => dUMP. dUTP + H2O <=> dUMP + Diphosphate (R02100, EC 3.6.1.23). Catalysed by dUTP diphosphatase: LDBPK_060580.
4. dUMP => dTMP. dUMP + 5,10-Methylenetetrahydrofolate <=> Dihydrofolate + dTMP (R02101, EC 2.1.1.45). Catalysed by dihydrofolate reductase / thymidylate synthase: LDBPK_060890.
5. dTMP => dTDP. ATP + dTMP <=> ADP + dTDP (R02094, EC 2.7.4.9). Catalysed by dTMP kinase: LDBPK_100040.
6. dTDP <=> dTTP. ATP + dTDP <=> ADP + dTTP (R02093, EC 2.7.4.6). Catalysed by nucleoside-diphosphate kinase: LDBPK_353910, LDBPK_323110.

[Pyrimidine ribonucleotide biosynthesis, UMP => UDP/UTP,CDP/CTP (module M00052, complete in this genome)]
1. UMP <=> UDP. ATP + UMP <=> ADP + UDP (R00158, EC 2.7.4.14). Catalysed by UMP-CMP kinase 2, mitochondrial: LDBPK_070095.
2. UDP <=> UTP. ATP + UDP <=> ADP + UTP (R00156, EC 2.7.4.6). Catalysed by nucleoside-diphosphate kinase: LDBPK_353910, LDBPK_323110.
3. UTP => CTP. ATP + UTP + Ammonia <=> ADP + Orthophosphate + CTP (R00571, EC 6.3.4.2). Catalysed by CTP synthase: LDBPK_200630. Alternatively: ATP + UTP + L-Glutamine + H2O <=> ADP + Orthophosphate + CTP + L-Glutamate (R00573, EC 6.3.4.2). Catalysed by CTP synthase: LDBPK_200630.
4. CTP <=> CDP. ATP + CDP <=> ADP + CTP (R00570, EC 2.7.4.6). Catalysed by nucleoside-diphosphate kinase: LDBPK_353910, LDBPK_323110.

[Deoxyribonucleotide biosynthesis, ADP/GDP/CDP/UDP => dATP/dGTP/dCTP/dUTP (module M00053, complete in this genome)]
1. ADP => dADP. dADP + Thioredoxin disulfide + H2O <=> Thioredoxin + ADP (R02017, EC 1.17.4.1). Catalysed by ribonucleoside-diphosphate reductase subunit M1: LDBPK_280980; ribonucleoside-diphosphate reductase subunit M2: LDBPK_271970.
2. dADP => dATP. ATP + dADP <=> ADP + dATP (R01137, EC 2.7.4.6). Catalysed by nucleoside-diphosphate kinase: LDBPK_353910, LDBPK_323110.
3. New starting compound: GDP => dGDP. dGDP + Thioredoxin disulfide + H2O <=> GDP + Thioredoxin (R02019, EC 1.17.4.1). Catalysed by ribonucleoside-diphosphate reductase subunit M1: LDBPK_280980; ribonucleoside-diphosphate reductase subunit M2: LDBPK_271970.
4. dGDP => dGTP. ATP + dGDP <=> ADP + dGTP (R01857, EC 2.7.4.6). Catalysed by nucleoside-diphosphate kinase: LDBPK_353910, LDBPK_323110.
5. New starting compound: CDP => dCDP. dCDP + Thioredoxin disulfide + H2O <=> Thioredoxin + CDP (R02024, EC 1.17.4.1). Catalysed by ribonucleoside-diphosphate reductase subunit M1: LDBPK_280980; ribonucleoside-diphosphate reductase subunit M2: LDBPK_271970.
6. dCDP <=> dCTP. ATP + dCDP <=> ADP + dCTP (R02326, EC 2.7.4.6). Catalysed by nucleoside-diphosphate kinase: LDBPK_353910, LDBPK_323110.
7. New starting compound: UDP => dUDP. Reaction R02018 (LDBPK_280980, LDBPK_271970), as in step 1 of module M00938.
8. dUDP <=> dUTP. Reaction R02331 (LDBPK_353910, LDBPK_323110), as in step 2 of module M00938.

[Further reactions]
* L-Glutamine => Carbamoyl phosphate. 2 ATP + L-Glutamine + HCO3- + H2O <=> 2 ADP + Orthophosphate + L-Glutamate + Carbamoyl phosphate (R00575, EC 6.3.5.5). Catalysed by carbamoyl-phosphate synthase: LDBPK_160590.
* Carbamoyl phosphate => N-Carbamoyl-L-aspartate. Carbamoyl phosphate + L-Aspartate <=> Orthophosphate + N-Carbamoyl-L-aspartate (R01397, EC 2.1.3.2). Catalysed by aspartate carbamoyltransferase catalytic subunit: LDBPK_160550.
* N-Carbamoyl-L-aspartate <=> (S)-Dihydroorotate. (S)-Dihydroorotate + H2O <=> N-Carbamoyl-L-aspartate (R01993, EC 3.5.2.3). Catalysed by dihydroorotase: LDBPK_160580.
* (S)-Dihydroorotate <=> Orotate. (S)-Dihydroorotate + Fumarate <=> Orotate + Succinate (R01867, EC 1.3.98.1). Catalysed by dihydroorotate dehydrogenase (fumarate): LDBPK_160540.
* Orotate + 5-Phospho-alpha-D-ribose 1-diphosphate <=> Orotidine 5'-phosphate. Orotidine 5'-phosphate + Diphosphate <=> Orotate + 5-Phospho-alpha-D-ribose 1-diphosphate (R01870, EC 2.4.2.10). Catalysed by uridine monophosphate synthetase: LDBPK_160560.
* Orotidine 5'-phosphate => UMP. Orotidine 5'-phosphate <=> UMP + CO2 (R00965, EC 4.1.1.23). Catalysed by uridine monophosphate synthetase: LDBPK_160560.
* Uracil => UMP. UMP + Diphosphate <=> Uracil + 5-Phospho-alpha-D-ribose 1-diphosphate (R00966, EC 2.4.2.9). Catalysed by uracil phosphoribosyltransferase: LDBPK_341110.
* Uridine => UMP. ATP + Uridine <=> ADP + UMP (R00964, EC 2.7.1.48). Catalysed by uridine kinase: LDBPK_312560.
* Uridine => UMP. UTP + Uridine <=> UDP + UMP (R00967). Catalysed by uridine kinase: LDBPK_312560.
* Uridine => UMP. GTP + Uridine <=> GDP + UMP (R00968, EC 2.7.1.48). Catalysed by uridine kinase: LDBPK_312560.
* Uridine => UMP. ITP + Uridine <=> IDP + UMP (R00970). Catalysed by uridine kinase: LDBPK_312560.
* Uridine => Uracil. Uridine + H2O <=> Uracil + D-Ribose (R01080, EC 3.2.2.3). Catalysed by inosine/uridine nucleosidase: LDBPK_181570.
* Uridine => UMP. dGTP + Uridine <=> dGDP + UMP (R01880). Catalysed by uridine kinase: LDBPK_312560.
* Uridine => UMP. dTTP + Uridine <=> dTDP + UMP (R02097). Catalysed by uridine kinase: LDBPK_312560.
* Uridine => UMP. dCTP + Uridine <=> dCDP + UMP (R02327). Catalysed by uridine kinase: LDBPK_312560.
* Uridine => UMP. dUTP + Uridine <=> dUDP + UMP (R02332). Catalysed by uridine kinase: LDBPK_312560.
* UDP => UMP. UDP + H2O <=> UMP + Orthophosphate (R00155, EC 3.6.1.6). Catalysed by ectonucleoside triphosphate diphosphohydrolase 5/6: LDBPK_150030.
* dUMP => dUDP. ATP + dUMP <=> ADP + dUDP (R02098, EC 2.7.4.9). Catalysed by dTMP kinase: LDBPK_100040.
* dUMP => Deoxyuridine. dUMP + H2O <=> Deoxyuridine + Orthophosphate (R02102, EC 3.1.3.89). Catalysed by 5'-deoxynucleotidase: LDBPK_354170.
* Deoxyuridine => dUMP. ATP + Deoxyuridine <=> ADP + dUMP (R02099, EC 2.7.1.21). Catalysed by thymidine kinase: LDBPK_211450.
* dTMP => Thymidine. dTMP + H2O <=> Thymidine + Orthophosphate (R01569, EC 3.1.3.89). Catalysed by 5'-deoxynucleotidase: LDBPK_354170.
* Thymidine => dTMP. ATP + Thymidine <=> ADP + dTMP (R01567, EC 2.7.1.21). Catalysed by thymidine kinase: LDBPK_211450.
* Cytidine => CMP. ATP + Cytidine <=> ADP + CMP (R00513, EC 2.7.1.48). Catalysed by uridine kinase: LDBPK_312560.
* Cytidine => CMP. UTP + Cytidine <=> UDP + CMP (R00516). Catalysed by uridine kinase: LDBPK_312560.
* CMP <=> CDP. ATP + CMP <=> ADP + CDP (R00512, EC 2.7.4.14). Catalysed by UMP-CMP kinase 2, mitochondrial: LDBPK_070095.
* dCMP => Deoxycytidine. dCMP + H2O <=> Deoxycytidine + Orthophosphate (R01664, EC 3.1.3.89). Catalysed by 5'-deoxynucleotidase: LDBPK_354170.
* dCMP <=> dCDP. ATP + dCMP <=> ADP + dCDP (R01665, EC 2.7.4.14). Catalysed by UMP-CMP kinase 2, mitochondrial: LDBPK_070095.
* 2'-Deoxy-5-hydroxymethylcytidine-5'-diphosphate => 2'-Deoxy-5-hydroxymethylcytidine-5'-triphosphate. 2'-Deoxy-5-hydroxymethylcytidine-5'-diphosphate + ATP <=> 2'-Deoxy-5-hydroxymethylcytidine-5'-triphosphate + ADP (R00139, EC 2.7.4.6). Catalysed by nucleoside-diphosphate kinase: LDBPK_353910, LDBPK_323110.
* Deoxycytidine => Deoxyuridine. Deoxycytidine + H2O <=> Deoxyuridine + Ammonia (R02485, EC 3.5.4.5). Catalysed by cytidine deaminase: LDBPK_170410.
* Cytidine => CMP. GTP + Cytidine <=> GDP + CMP (R00517, EC 2.7.1.48). Catalysed by uridine kinase: LDBPK_312560.
* Cytidine => CMP. dATP + Cytidine <=> dADP + CMP (R01548). Catalysed by uridine kinase: LDBPK_312560.
* Cytidine => Uridine. Cytidine + H2O <=> Uridine + Ammonia (R01878, EC 3.5.4.5). Catalysed by cytidine deaminase: LDBPK_170410.
* Cytidine => CMP. dGTP + Cytidine <=> dGDP + CMP (R02091). Catalysed by uridine kinase: LDBPK_312560.
* Cytidine => CMP. dCTP + Cytidine <=> dCDP + CMP (R02371). Catalysed by uridine kinase: LDBPK_312560.
* Cytidine => CMP. dUTP + Cytidine <=> dUDP + CMP (R02372). Catalysed by uridine kinase: LDBPK_312560.

[Compounds on the reference map, across all species]
UDP; DNA; RNA; CMP; CTP; L-Glutamine; UTP; Urea; beta-Alanine; UMP; Uracil; CDP; 5-Phospho-alpha-D-ribose 1-diphosphate; Carbamoyl phosphate; Thymine; Thymidine; 3-Oxopropanoate; dCMP; Orotate; Uridine; (S)-Dihydroorotate; dTDP; dTMP; dUMP; Cytosine; Malonate; 5,6-Dihydrouracil; N-Carbamoyl-L-aspartate; dCTP; dTTP; dUTP; Cytidine; Deoxyuridine; 2-Deoxy-D-ribose 1-phosphate; dCDP; Barbiturate; Deoxycytidine; 3-Hydroxypropanoate; Orotidine 5'-phosphate; Pseudouridine 5'-phosphate; (R)-3-Amino-2-methylpropanoate; dUDP; 3'-UMP; Carbamate; Pseudouridine; Methylmalonate; 2',3'-Cyclic CMP; 2',3'-Cyclic UMP; 5-Methylcytosine; 3-Ureidopropionate; 5-Hydroxymethyldeoxycytidylate; 5-Methylbarbiturate; 3'-CMP; P1,P4-Bis(5'-uridyl) tetraphosphate; 2'-Deoxy-5-hydroxymethylcytidine-5'-diphosphate; 2'-Deoxy-5-hydroxymethylcytidine-5'-triphosphate; 3-Oxo-3-ureidopropanoate; (Z)-3-Ureidoacrylate peracid; (Z)-3-Peroxyaminoacrylate; Aminoacrylate; Ureidoacrylate; 3-Oxo-3-ureidoisobutyrate; (R)-5,6-Dihydrothymine; (R)-3-Ureidoisobutyrate

[Modules complete in this genome]
* Pyrimidine ribonucleotide biosynthesis, UMP => UDP/UTP,CDP/CTP (M00052)
* Deoxyribonucleotide biosynthesis, ADP/GDP/CDP/UDP => dATP/dGTP/dCTP/dUTP (M00053)
* Pyrimidine deoxyribonucleotide biosynthesis, UDP => dTTP (M00938)

[Related pathways]
* Pentose phosphate pathway; Arginine biosynthesis; Alanine, aspartate and glutamate metabolism; Valine, leucine and isoleucine degradation; beta-Alanine metabolism
